Novobiocin biosynthesis - Ruminococcus gauvreauii
KEGG pathway rgv00401
Organism: Ruminococcus gauvreauii (Prokaryotes > Bacteria > Clostridia > Ruminococcus)
Derived from the reference map by orthology, which does not show that the pathway is active here.
Class: Metabolism > Biosynthesis of other secondary metabolites

[Reactions]
* L-Tyrosine <=> 3-(4-Hydroxyphenyl)pyruvate. L-Tyrosine + 2-Oxoglutarate <=> 3-(4-Hydroxyphenyl)pyruvate + L-Glutamate (R00734, EC 2.6.1.1, 2.6.1.9). Catalysed by histidinol-phosphate aminotransferase: hisC (NQ502_13265); aspartate aminotransferase: NQ502_18095.
* Prephenate => 3-(4-Hydroxyphenyl)pyruvate. Prephenate + NAD+ <=> 3-(4-Hydroxyphenyl)pyruvate + CO2 + NADH + H+ (R01728, EC 1.3.1.12). Catalysed by prephenate dehydrogenase: NQ502_00560.
